Clusters of the STRING functional association network
Organism: Papaver somniferum

Methyl-CpG DNA binding: C5167_019815, C5167_012271, C5167_014227, C5167_023796, C5167_048439, C5167_046709
Mixed, incl. SWIB/MDM2 domain, and Glycoside hydrolase family 17, plant: C5167_037728, C5167_038150, C5167_038138, C5167_038742, C5167_038767, C5167_001286, C5167_038159, C5167_038208, C5167_039085, C5167_039801, C5167_017244, C5167_016976, C5167_017022, C5167_017406, C5167_017524, C5167_017620, C5167_020503, C5167_013273, C5167_012750, C5167_014134, C5167_014568, C5167_014278, C5167_013244, C5167_004602, C5167_004660, C5167_015627, C5167_005763, C5167_007105, C5167_021911, C5167_022786, C5167_023071, C5167_024026, C5167_023711, C5167_024633, C5167_024105, C5167_009108, C5167_008011, C5167_009489, C5167_010584, C5167_010290, C5167_010724, C5167_010690, C5167_011157, C5167_032116, C5167_032158, C5167_033461, C5167_048165, C5167_048229, C5167_048164, C5167_048761, C5167_050196, C5167_049822, C5167_000211, C5167_001959, C5167_002542, C5167_002188, C5167_043040, C5167_043619
Mixed, incl. SWIB/MDM2 domain, and SMARCC, C-terminal: C5167_037728, C5167_038150, C5167_038138, C5167_038742, C5167_001286, C5167_038159, C5167_038208, C5167_039085, C5167_039801, C5167_017244, C5167_016976, C5167_017022, C5167_017406, C5167_017524, C5167_020503, C5167_013273, C5167_012750, C5167_014134, C5167_014568, C5167_014278, C5167_013244, C5167_004602, C5167_004660, C5167_015627, C5167_005763, C5167_007105, C5167_021911, C5167_022786, C5167_023071, C5167_024026, C5167_023711, C5167_024105, C5167_009108, C5167_008011, C5167_009489, C5167_010584, C5167_010290, C5167_010724, C5167_010690, C5167_032116, C5167_032158, C5167_033461, C5167_048165, C5167_048229, C5167_048164, C5167_048761, C5167_050196, C5167_049822, C5167_000211, C5167_002542, C5167_002188, C5167_043040, C5167_043619
Mixed, incl. SWIB/MDM2 domain, and SMARCC, C-terminal: C5167_037728, C5167_038150, C5167_038138, C5167_038742, C5167_001286, C5167_038159, C5167_038208, C5167_039085, C5167_039801, C5167_017244, C5167_016976, C5167_017022, C5167_017406, C5167_017524, C5167_020503, C5167_013273, C5167_012750, C5167_014568, C5167_014278, C5167_013244, C5167_004602, C5167_015627, C5167_005763, C5167_007105, C5167_021911, C5167_022786, C5167_023071, C5167_024026, C5167_024105, C5167_009108, C5167_008011, C5167_009489, C5167_010584, C5167_010290, C5167_010724, C5167_010690, C5167_032116, C5167_032158, C5167_033461, C5167_048229, C5167_048164, C5167_050196, C5167_049822, C5167_000211, C5167_002542, C5167_002188, C5167_043040, C5167_043619
Mixed, incl. SWIB/MDM2 domain, and SMARCC, C-terminal: C5167_037728, C5167_038150, C5167_038138, C5167_038742, C5167_001286, C5167_038159, C5167_038208, C5167_039085, C5167_017244, C5167_016976, C5167_017022, C5167_017406, C5167_017524, C5167_020503, C5167_013273, C5167_012750, C5167_014568, C5167_014278, C5167_013244, C5167_004602, C5167_015627, C5167_005763, C5167_007105, C5167_021911, C5167_022786, C5167_023071, C5167_024026, C5167_024105, C5167_009108, C5167_009489, C5167_010584, C5167_010290, C5167_010724, C5167_010690, C5167_032116, C5167_032158, C5167_033461, C5167_048164, C5167_050196, C5167_049822, C5167_002542, C5167_043040, C5167_043619
Mixed, incl. SWIB/MDM2 domain, and SMARCC, C-terminal: C5167_038150, C5167_038138, C5167_038742, C5167_001286, C5167_038159, C5167_038208, C5167_039085, C5167_017244, C5167_016976, C5167_017022, C5167_017406, C5167_017524, C5167_020503, C5167_013273, C5167_012750, C5167_014568, C5167_014278, C5167_013244, C5167_004602, C5167_005763, C5167_007105, C5167_021911, C5167_022786, C5167_024026, C5167_024105, C5167_009489, C5167_010584, C5167_010724, C5167_010690, C5167_032116, C5167_032158, C5167_033461, C5167_048164, C5167_050196, C5167_049822, C5167_002542, C5167_043040, C5167_043619
Mixed, incl. SWIB/MDM2 domain, and SMARCC, C-terminal: C5167_038742, C5167_001286, C5167_038159, C5167_038208, C5167_039085, C5167_017244, C5167_016976, C5167_017022, C5167_017406, C5167_017524, C5167_020503, C5167_013273, C5167_012750, C5167_014568, C5167_014278, C5167_013244, C5167_004602, C5167_005763, C5167_007105, C5167_021911, C5167_022786, C5167_024026, C5167_024105, C5167_009489, C5167_010584, C5167_010724, C5167_032116, C5167_032158, C5167_033461, C5167_050196, C5167_049822, C5167_002542, C5167_043619
Mixed, incl. SMARCC, C-terminal, and SWIB/MDM2 domain: C5167_038742, C5167_001286, C5167_038208, C5167_039085, C5167_017244, C5167_016976, C5167_017022, C5167_017406, C5167_017524, C5167_020503, C5167_013273, C5167_014568, C5167_014278, C5167_013244, C5167_005763, C5167_007105, C5167_021911, C5167_022786, C5167_024026, C5167_010584, C5167_010724, C5167_032116, C5167_032158, C5167_033461, C5167_050196, C5167_049822, C5167_002542, C5167_043619
Mixed, incl. SMARCC, C-terminal, and HMGB9-like, ARID/BRIGHT DNA binding domain: C5167_038742, C5167_001286, C5167_038208, C5167_017244, C5167_016976, C5167_017022, C5167_017406, C5167_017524, C5167_013273, C5167_014568, C5167_013244, C5167_005763, C5167_007105, C5167_022786, C5167_024026, C5167_010584, C5167_010724, C5167_032116, C5167_032158, C5167_033461, C5167_050196, C5167_049822, C5167_002542
Mixed, incl. SMARCC, C-terminal, and HMGB9-like, ARID/BRIGHT DNA binding domain: C5167_038742, C5167_001286, C5167_038208, C5167_017244, C5167_016976, C5167_017022, C5167_017524, C5167_013273, C5167_005763, C5167_007105, C5167_024026, C5167_032158, C5167_033461, C5167_050196, C5167_049822, C5167_002542
SMARCC, C-terminal, and HMGB9-like, ARID/BRIGHT DNA binding domain: C5167_038742, C5167_017244, C5167_016976, C5167_017022, C5167_013273, C5167_005763, C5167_007105, C5167_049822
Ribosomal protein L19, and RRF superfamily: C5167_017562, C5167_022447, C5167_032316, C5167_049934, C5167_043463
Mixed, incl. At5g08430-like, and MIF4G like: C5167_001286, C5167_017524, C5167_024026, C5167_033461, C5167_002542
Mixed, incl. At5g08430-like, and Rsc8/Ssr1/Ssr2, zinc finger, ZZ-type: C5167_017406, C5167_013244, C5167_022786, C5167_010584, C5167_010724
DNA alkylation, and Histone methyltransferase activity (H3-K9 specific): C5167_038213, C5167_040073, C5167_017344, C5167_041138, C5167_041133, C5167_016846, C5167_020543, C5167_020606, C5167_021115, C5167_014611, C5167_022244, C5167_006691, C5167_022414, C5167_023115, C5167_025717, C5167_024834, C5167_024893, C5167_024907, C5167_010717, C5167_031388, C5167_032951, C5167_032645, C5167_033678, C5167_035025, C5167_048260, C5167_049466, C5167_002799, C5167_043556, C5167_047553, C5167_047893
DNA alkylation, and Histone methyltransferase activity (H3-K9 specific): C5167_038213, C5167_040073, C5167_017344, C5167_041138, C5167_041133, C5167_016846, C5167_020543, C5167_020606, C5167_021115, C5167_014611, C5167_006691, C5167_022414, C5167_023115, C5167_025717, C5167_010717, C5167_031388, C5167_032951, C5167_032645, C5167_033678, C5167_035025, C5167_048260, C5167_049466, C5167_043556, C5167_047553, C5167_047893
Mixed, incl. C-5 cytosine-specific DNA methylase, and SNF2 domain-containing protein CLSY/DRD1: C5167_040073, C5167_017344, C5167_016846, C5167_020543, C5167_020606, C5167_021115, C5167_014611, C5167_022414, C5167_023115, C5167_025717, C5167_010717, C5167_031388, C5167_032951, C5167_032645, C5167_033678, C5167_035025, C5167_048260, C5167_049466, C5167_043556, C5167_047553
Mixed, incl. SNF2 domain-containing protein CLSY/DRD1, and RDM1 superfamily: C5167_017344, C5167_016846, C5167_020606, C5167_014611, C5167_022414, C5167_023115, C5167_032951, C5167_033678, C5167_035025, C5167_048260, C5167_043556, C5167_047553
SNF2 domain-containing protein CLSY/DRD1, and RDM1 superfamily: C5167_017344, C5167_016846, C5167_020606, C5167_014611, C5167_032951, C5167_035025, C5167_047553
RNA-dependent RNA polymerase, eukaryotic-type, and RNA polymerase Rpb2, domain 4: C5167_022414, C5167_023115, C5167_033678, C5167_048260, C5167_043556
NAP-like superfamily, and Histone H2A conserved site: C5167_017752, C5167_018151, C5167_017753, C5167_020279, C5167_019241, C5167_019139, C5167_013066, C5167_012444, C5167_013944, C5167_004410, C5167_004967, C5167_004965, C5167_015513, C5167_004537, C5167_005683, C5167_022555, C5167_023784, C5167_023785, C5167_023564, C5167_025704, C5167_007947, C5167_007975, C5167_007949, C5167_007948, C5167_010274, C5167_011686, C5167_031626, C5167_034293, C5167_047993, C5167_048701, C5167_049201, C5167_048792, C5167_001386, C5167_001649, C5167_044502, C5167_046749
NAP-like superfamily, and Histone H2A conserved site: C5167_017752, C5167_018151, C5167_017753, C5167_020279, C5167_019241, C5167_019139, C5167_013066, C5167_012444, C5167_013944, C5167_004410, C5167_004967, C5167_004965, C5167_015513, C5167_004537, C5167_005683, C5167_023784, C5167_023564, C5167_025704, C5167_007947, C5167_007949, C5167_007948, C5167_011686, C5167_031626, C5167_034293, C5167_047993, C5167_048701, C5167_048792, C5167_001386, C5167_001649, C5167_044502, C5167_046749
NAP-like superfamily, and Histone H2A conserved site: C5167_017752, C5167_018151, C5167_017753, C5167_020279, C5167_019139, C5167_013066, C5167_012444, C5167_004410, C5167_004967, C5167_004537, C5167_005683, C5167_023784, C5167_023564, C5167_007947, C5167_011686, C5167_031626, C5167_034293, C5167_047993, C5167_048792, C5167_001386, C5167_001649, C5167_044502, C5167_046749
NAP-like superfamily, and Horizontal gene transfer: C5167_017752, C5167_017753, C5167_020279, C5167_019139, C5167_013066, C5167_012444, C5167_004967, C5167_004537, C5167_005683, C5167_023784, C5167_023564, C5167_007947, C5167_011686, C5167_031626, C5167_034293, C5167_001386, C5167_001649, C5167_046749
Mixed, incl. Nucleosome assembly protein (NAP), and Horizontal gene transfer: C5167_019139, C5167_013066, C5167_012444, C5167_004537, C5167_005683, C5167_023564, C5167_011686, C5167_031626, C5167_034293, C5167_001386, C5167_001649, C5167_046749
Nucleosome assembly protein (NAP), and Importin-beta, N-terminal domain: C5167_012444, C5167_005683, C5167_023564, C5167_031626, C5167_001649
Horizontal gene transfer, and Recognition and association of DNA glycosylase with site containing an affected purine: C5167_019139, C5167_013066, C5167_011686, C5167_034293, C5167_001386
HuR (ELAVL1) binds and stabilizes mRNA: C5167_013944, C5167_004965, C5167_015513, C5167_007949, C5167_007948
Negative regulation of DNA methylation, and Histone H3-K9 methyltransferase, plant: C5167_040217, C5167_020130, C5167_004491, C5167_004493, C5167_032931, C5167_047904, C5167_042554
ACT domain-containing protein ACR1-12, and 60S ribosomal protein L10P, insertion domain: C5167_041342, C5167_020847, C5167_013917, C5167_005764, C5167_006787, C5167_022787, C5167_034253, C5167_033667, C5167_033671, C5167_050190, C5167_001183, C5167_001293, C5167_002818, C5167_043896, C5167_046834
ACT domain-containing protein ACR1-12, and Protein self-association: C5167_020847, C5167_006787, C5167_034253, C5167_033667, C5167_033671, C5167_001183, C5167_001293, C5167_002818, C5167_043896, C5167_046834
ACT domain-containing protein ACR1-12, and Structural constituent of chromatin: C5167_034253, C5167_033671, C5167_001183, C5167_002818, C5167_043896
Mixed, incl. Ribosomal protein S8, and Translation initiation factor 3, N-terminal: C5167_038839, C5167_000290, C5167_012908, C5167_014109, C5167_005318, C5167_024588, C5167_009520, C5167_009555, C5167_010848, C5167_011243, C5167_031982, C5167_034447, C5167_048182, C5167_050062, C5167_000510, C5167_000291, C5167_001664, C5167_003051, C5167_044309, C5167_046454
Mixed, incl. Ribosomal protein S8, and Translation initiation factor 3, N-terminal: C5167_038839, C5167_000290, C5167_024588, C5167_009555, C5167_010848, C5167_031982, C5167_034447, C5167_050062, C5167_000291, C5167_001664
Ribosomal protein S8, and Translation initiation factor 3, N-terminal: C5167_038839, C5167_000290, C5167_024588, C5167_050062, C5167_000291
Transcription factor TFIIH holo complex, and Transcription initiation from RNA polymerase II promoter: C5167_037176, C5167_037177, C5167_037644, C5167_038191, C5167_038683, C5167_039692, C5167_039425, C5167_040150, C5167_040359, C5167_019034, C5167_018783, C5167_020623, C5167_019353, C5167_019614, C5167_013124, C5167_012820, C5167_013060, C5167_014209, C5167_013126, C5167_013910, C5167_004765, C5167_005432, C5167_005638, C5167_021689, C5167_023898, C5167_022962, C5167_023151, C5167_023610, C5167_024366, C5167_008356, C5167_008359, C5167_008822, C5167_010201, C5167_010720, C5167_011065, C5167_031875, C5167_011174, C5167_033868, C5167_033538, C5167_034829, C5167_048436, C5167_048686, C5167_049036, C5167_050723, C5167_000555, C5167_000364, C5167_000882, C5167_000854, C5167_001050, C5167_003155, C5167_043248, C5167_042755, C5167_042980, C5167_042839, C5167_042979, C5167_043213, C5167_043492, C5167_043617, C5167_046501
Transcription factor TFIIH holo complex, and Transcription factor TFIIE complex: C5167_037176, C5167_037177, C5167_037644, C5167_038683, C5167_039692, C5167_040359, C5167_019034, C5167_018783, C5167_020623, C5167_019353, C5167_019614, C5167_013124, C5167_012820, C5167_013060, C5167_014209, C5167_013126, C5167_013910, C5167_004765, C5167_005432, C5167_005638, C5167_021689, C5167_023898, C5167_022962, C5167_023151, C5167_024366, C5167_008356, C5167_008359, C5167_008822, C5167_010201, C5167_010720, C5167_011065, C5167_011174, C5167_033868, C5167_033538, C5167_034829, C5167_048436, C5167_048686, C5167_049036, C5167_050723, C5167_000555, C5167_000364, C5167_000882, C5167_000854, C5167_001050, C5167_003155, C5167_043248, C5167_042755, C5167_042980, C5167_042839, C5167_042979, C5167_043213, C5167_043492, C5167_043617, C5167_046501
Transcription factor TFIIH holo complex, and Transcription factor TFIIE complex: C5167_037644, C5167_038683, C5167_039692, C5167_019034, C5167_020623, C5167_019353, C5167_019614, C5167_013124, C5167_012820, C5167_013060, C5167_014209, C5167_013126, C5167_013910, C5167_004765, C5167_005432, C5167_005638, C5167_021689, C5167_023898, C5167_022962, C5167_023151, C5167_024366, C5167_008356, C5167_008359, C5167_008822, C5167_010201, C5167_011065, C5167_011174, C5167_033868, C5167_033538, C5167_034829, C5167_048436, C5167_048686, C5167_049036, C5167_050723, C5167_000555, C5167_000364, C5167_000882, C5167_000854, C5167_001050, C5167_003155, C5167_043248, C5167_042755, C5167_042980, C5167_042839, C5167_042979, C5167_043213, C5167_043492, C5167_043617, C5167_046501
Transcription factor TFIIH holo complex, and Transcription factor TFIIE complex: C5167_037644, C5167_038683, C5167_039692, C5167_019034, C5167_020623, C5167_019353, C5167_013124, C5167_012820, C5167_013060, C5167_014209, C5167_013126, C5167_013910, C5167_004765, C5167_005432, C5167_005638, C5167_022962, C5167_023151, C5167_024366, C5167_008356, C5167_008359, C5167_008822, C5167_010201, C5167_011065, C5167_011174, C5167_033868, C5167_033538, C5167_034829, C5167_048436, C5167_048686, C5167_049036, C5167_050723, C5167_000555, C5167_000364, C5167_000882, C5167_000854, C5167_001050, C5167_003155, C5167_043248, C5167_042755, C5167_042839, C5167_043213, C5167_043492, C5167_043617, C5167_046501
Transcription factor TFIIH holo complex, and Transcription factor TFIIE complex: C5167_037644, C5167_038683, C5167_039692, C5167_019034, C5167_020623, C5167_019353, C5167_013124, C5167_012820, C5167_013060, C5167_014209, C5167_013126, C5167_004765, C5167_005432, C5167_005638, C5167_022962, C5167_023151, C5167_024366, C5167_008356, C5167_008359, C5167_010201, C5167_011065, C5167_011174, C5167_033868, C5167_033538, C5167_048686, C5167_049036, C5167_050723, C5167_000555, C5167_000364, C5167_000882, C5167_000854, C5167_001050, C5167_003155, C5167_043248, C5167_042755, C5167_042839, C5167_043617, C5167_046501
